Integrated stress response (ISR) signaling pathway - Actinacidiphila bryophytorum
KEGG pathway abry04156
Organism: Actinacidiphila bryophytorum (Prokaryotes > Bacteria > Actinomycetota > Actinacidiphila)
Projected from a reference pathway through KEGG orthologs, so not all of it need apply to this organism.
Class: Cellular Processes > Cell growth and death

[Genes]
  htpG (NYE86_01470): molecular chaperone HtpG [K04079]
  NYE86_02745: HSP90 family protein [K04079]
  NYE86_07460: tRNA-Ile [K14230]
  NYE86_23810: tRNA-Met [K14230]
  NYE86_29080: tRNA-Met [K14230]
  NYE86_29090: tRNA-Met [K14230]
  NYE86_31670: tRNA-Met [K14230]
  dnaK (NYE86_34105): molecular chaperone DnaK [K04043]
  groL (NYE86_03595): chaperonin GroEL [K04077; EC 5.6.1.7]
  groL (NYE86_31145): chaperonin GroEL [K04077; EC 5.6.1.7]
